Organism: Suicoccus acidiformans ZY16052, genome GCF_003546865.1 (Bacilli); 2 of 11 orthologous groups of one pathway present.

- Gdh, Glucose 1-dehydrogenase (COG1063; EC 1.1.1.47): CL176_RS02475 (WP_118989901.1, 348 aa)
- GntF, Gluconate kinase (COG1070; EC 2.7.1.12): CL176_RS02325 (WP_118989875.1, 487 aa)
Not found in this genome: Gld (COG2303), Gnl (COG3386), GntK (COG3265), Gad (COG4948), CutA (COG1529), CutB (COG1319), CutC (COG2080), GckA (COG2379), GarK (COG1929)

Pathway or system: Non-phosphorylated Entner-Doudoroff pathway.
